A KEGG organism pathway
Organism: Corynebacterium propinquum (Prokaryotes > Bacteria > Actinomycetota > Corynebacterium)
Projected from a reference pathway through KEGG orthologs, so not all of it need apply to this organism.

Reaction sequence 1
(1) Chorismate => Anthranilate. Chorismate + Ammonia <=> Anthranilate + Pyruvate + H2O (R00985, EC 4.1.3.27). Catalysed by anthranilate synthase component I: I6I69_05525; anthranilate synthase component II: I6I69_05530. Alternatively: Chorismate + L-Glutamine <=> Anthranilate + Pyruvate + L-Glutamate (R00986, EC 4.1.3.27). Catalysed by anthranilate synthase component I: I6I69_05525; anthranilate synthase component II: I6I69_05530.
(2) Anthranilate <=> N-(5-Phospho-D-ribosyl)anthranilate. N-(5-Phospho-D-ribosyl)anthranilate + Diphosphate <=> Anthranilate + 5-Phospho-alpha-D-ribose 1-diphosphate (R01073, EC 2.4.2.18). Catalysed by anthranilate phosphoribosyltransferase: trpD (I6I69_05535).
(3) N-(5-Phospho-D-ribosyl)anthranilate <=> 1-(2-Carboxyphenylamino)-1-deoxy-D-ribulose 5-phosphate (R03509, EC 5.3.1.24). Catalysed by indole-3-glycerol phosphate synthase / phosphoribosylanthranilate isomerase: trpCF (I6I69_05540); phosphoribosyl isomerase A: priA (I6I69_01340).
(4) 1-(2-Carboxyphenylamino)-1-deoxy-D-ribulose 5-phosphate <=> Indoleglycerol phosphate. 1-(2-Carboxyphenylamino)-1-deoxy-D-ribulose 5-phosphate <=> Indoleglycerol phosphate + CO2 + H2O (R03508, EC 4.1.1.48). Catalysed by indole-3-glycerol phosphate synthase: I6I69_01315; indole-3-glycerol phosphate synthase / phosphoribosylanthranilate isomerase: trpCF.
(5) Indoleglycerol phosphate <=> L-Tryptophan. L-Serine + Indoleglycerol phosphate <=> L-Tryptophan + D-Glyceraldehyde 3-phosphate + H2O (R02722, EC 4.2.1.20). Catalysed by tryptophan synthase alpha chain: trpA (I6I69_05550); tryptophan synthase beta chain: trpB (I6I69_05545).

Reaction sequence 2 (genes listed for only part of it)
(1) Phosphoenolpyruvate + D-Erythrose 4-phosphate => 2-Dehydro-3-deoxy-D-arabino-heptonate 7-phosphate. Phosphoenolpyruvate + D-Erythrose 4-phosphate + H2O <=> 2-Dehydro-3-deoxy-D-arabino-heptonate 7-phosphate + Orthophosphate (R01826, EC 2.5.1.54). Catalysed by 3-deoxy-7-phosphoheptulonate synthase: I6I69_01845.
(2) 2-Dehydro-3-deoxy-D-arabino-heptonate 7-phosphate => 3-Dehydroquinate. 2-Dehydro-3-deoxy-D-arabino-heptonate 7-phosphate <=> 3-Dehydroquinate + Orthophosphate (R03083, EC 4.2.3.4). Catalysed by 3-dehydroquinate synthase: I6I69_00365.
(3) 3-Dehydroquinate <=> 3-Dehydroshikimate. 3-Dehydroquinate <=> 3-Dehydroshikimate + H2O (R03084, EC 4.2.1.10). Catalysed by 3-dehydroquinate dehydratase II: aroQ (I6I69_00360).
(4) 3-Dehydroshikimate <=> Shikimate. Reaction R02413. No gene is listed for this step.
(5) Shikimate => Shikimate 3-phosphate. ATP + Shikimate <=> ADP + Shikimate 3-phosphate (R02412, EC 2.7.1.71). Catalysed by shikimate kinase: I6I69_00370.
(6) Shikimate 3-phosphate <=> 5-O-(1-Carboxyvinyl)-3-phosphoshikimate. Phosphoenolpyruvate + Shikimate 3-phosphate <=> Orthophosphate + 5-O-(1-Carboxyvinyl)-3-phosphoshikimate (R03460, EC 2.5.1.19). Catalysed by 3-phosphoshikimate 1-carboxyvinyltransferase: aroA (I6I69_08530).
(7) 5-O-(1-Carboxyvinyl)-3-phosphoshikimate => Chorismate. 5-O-(1-Carboxyvinyl)-3-phosphoshikimate <=> Chorismate + Orthophosphate (R01714, EC 4.2.3.5). Catalysed by chorismate synthase: aroC (I6I69_00375).

Reaction sequence 3
(1) Chorismate <=> Prephenate (R01715, EC 5.4.99.5). Catalysed by chorismate mutase: I6I69_09000.
(2) Prephenate => Phenylpyruvate. Prephenate <=> Phenylpyruvate + H2O + CO2 (R01373, EC 4.2.1.51). Catalysed by prephenate dehydratase: pheA (I6I69_04785).
(3) Phenylpyruvate <=> L-Phenylalanine. L-Phenylalanine + 2-Oxoglutarate <=> Phenylpyruvate + L-Glutamate (R00694, EC 2.6.1.9). Catalysed by histidinol-phosphate aminotransferase: I6I69_01365, hisC (I6I69_03070), hisC (I6I69_06435).

Reaction sequence 4
(1) Chorismate <=> Prephenate. Reaction R01715 (I6I69_09000), as in step 1 of reaction sequence 3.
(2) Prephenate <=> 3-(4-Hydroxyphenyl)pyruvate. Prephenate + NAD+ <=> 3-(4-Hydroxyphenyl)pyruvate + CO2 + NADH + H+ (R01728, EC 1.3.1.12). Catalysed by prephenate dehydrogenase: I6I69_06675.
(3) 3-(4-Hydroxyphenyl)pyruvate <=> L-Tyrosine. L-Tyrosine + 2-Oxoglutarate <=> 3-(4-Hydroxyphenyl)pyruvate + L-Glutamate (R00734, EC 2.6.1.9). Catalysed by histidinol-phosphate aminotransferase: I6I69_01365, hisC.

Further reactions
L-Arogenate => L-Phenylalanine. L-Arogenate <=> L-Phenylalanine + H2O + CO2 (R00691, EC 4.2.1.51). Catalysed by prephenate dehydratase: pheA.
Indoleglycerol phosphate <=> Indole. Indoleglycerol phosphate <=> Indole + D-Glyceraldehyde 3-phosphate (R02340, EC 4.2.1.20). Catalysed by tryptophan synthase alpha chain: trpA; tryptophan synthase beta chain: trpB.
Indole => L-Tryptophan. L-Serine + Indole <=> L-Tryptophan + H2O (R00674, EC 4.2.1.20). Catalysed by tryptophan synthase alpha chain: trpA; tryptophan synthase beta chain: trpB.

Name of this pathway: Phenylalanine, tyrosine and tryptophan biosynthesis - Corynebacterium propinquum
KEGG pathway cprp00400
Class: Metabolism > Amino acid metabolism

Modules complete in this genome
Tryptophan biosynthesis, chorismate => tryptophan (M00023)
